Organism: Mus musculus
Source: Rat Genome Database disease ontology annotations
Evidence codes: ISO sequence orthology

Genes annotated directly (31):
- Dnah5 (dynein, axonemal, heavy chain 5): ISO from ClinVar PMID:22416021
- Tnfrsf13b (tumor necrosis factor receptor superfamily, member 13b): ISO from ClinVar PMID:16007086
- Tnf (tumor necrosis factor): ISO from CTD PMID:17931847 | severity, ISO PMID:18221721
- Il1b (interleukin 1 beta): ISO PMID:10515411
- Rsph1 (radial spoke head 1 homolog (Chlamydomonas)): ISO from ClinVar PMID:23993197
- Eng (endoglin): ISO from ClinVar PMID:17576681
- Icam1 (intercellular adhesion molecule 1): ISO from CTD PMID:17931847
- Gc (vitamin D binding protein): ISO PMID:21228423
- Dnah7b (dynein, axonemal, heavy chain 7B): ISO from ClinVar PMID:25741868
- Dnah1 (dynein, axonemal, heavy chain 1): ISO from ClinVar PMID:25741868
- Tbce (tubulin-specific chaperone E): ISO from ClinVar PMID:16199547
- Stk36 (serine/threonine kinase 36): ISO from ClinVar PMID:25741868
- Gm25541 (predicted gene, 25541): ISO from ClinVar PMID:25741868
- Dkc1 (dyskeratosis congenita 1, dyskerin): ISO from ClinVar PMID:25741868
- Cftr (CF transmembrane conductance regulator): ISO from ClinVar PMID:10077727; ISO PMID:12123489; ISO from ClinVar PMID:15905293; 16 more | susceptibility, ISO PMID:7543317
- Mbl2 (mannose-binding lectin (protein C) 2): ISO PMID:20568383
- Ca8 (carbonic anhydrase 8): ISO from ClinVar PMID:25741868
- Mmp9 (matrix metallopeptidase 9): ISO PMID:19725099
- Ldlr (low density lipoprotein receptor): ISO from ClinVar PMID:20145306
- Foxa1 (forkhead box A1): ISO from ClinVar PMID:25741868
- Btk (Bruton agammaglobulinemia tyrosine kinase): ISO from ClinVar PMID:11668622
- Tinf2 (Terf1 (TRF1)-interacting nuclear factor 2): ISO from ClinVar PMID:16199547
- Rag1 (recombination activating 1): ISO from ClinVar PMID:11133745
- Scnn1b (sodium channel, nonvoltage-gated 1 beta): ISO from ClinVar PMID:10362597; ISO from ClinVar PMID:12714866
- Cpa1 (carboxypeptidase A1, pancreatic): ISO from ClinVar PMID:23955596
- Ikzf1 (IKAROS family zinc finger 1): ISO from ClinVar PMID:25741868
- Tap1 (transporter 1, ATP-binding cassette, sub-family B (MDR/TAP)): susceptibility, ISO PMID:17245734
- Dnai1 (dynein axonemal intermediate chain 1): ISO from ClinVar PMID:11713099; ISO from ClinVar PMID:16858015
- Psmb8 (proteasome (prosome, macropain) subunit, beta type 8 (large multifunctional peptidase 7)): ISO from ClinVar PMID:25741868
- Dnah11 (dynein, axonemal, heavy chain 11): ISO from ClinVar PMID:25741868
- Chit1 (chitinase 1): severity, ISO PMID:32184111

Genes annotated directly: ISO from ClinVar (5):
Brwd1, Lrba, Usp11, Dock8, Myo9a

Further genes annotated to more specific terms (22):
- Ap1b1 (adaptor protein complex AP-1, beta 1 subunit)
- Ccdc39 (coiled-coil domain containing 39)
- Ccdc40 (coiled-coil domain containing 40)
- Ciroz (ciliated left-right organizer protein containing ZP-N domains)
- Daw1 (dynein assembly factor with WDR repeat domains 1)
- Dnaaf19 (dynein axonemal assembly factor 19)
- Dnaaf2 (dynein, axonemal assembly factor 2)
- Dnaaf3 (dynein, axonemal assembly factor 3)
- Dnaaf4 (dynein axonemal assembly factor 4)
- Dnai2 (dynein axonemal intermediate chain 2)
- Drc1 (dynein regulatory complex subunit 1)
- Foxj1 (forkhead box J1)
- Kcnn4 (potassium intermediate/small conductance calcium-activated channel, subfamily N, member 4)
- Odad2 (outer dynein arm docking complex subunit 2)
- Odad3 (outer dynein arm docking complex subunit 3)
- Rsph4a (radial spoke head 4 homolog A (Chlamydomonas))
- Scnn1a (sodium channel, nonvoltage-gated 1 alpha)
- Scnn1g (sodium channel, nonvoltage-gated 1 gamma)
- Slc34a1 (solute carrier family 34 (sodium phosphate), member 1)
- Slit2 (slit guidance ligand 2)
- Spag1 (sperm associated antigen 1)
- Wfdc2 (WAP four-disulfide core domain 2)

Disease: bronchiectasis
A bronchial disease that is a chronic inflammatory condition of one or more bronchi or bronchioles marked by dilatation and loss of elasticity of the walls resulting from damage to the airway wall leading to the formation of small sacs on the bronchial wall and impairment of cilia mobility in the lung. Inflammation of the bronchial wall increases mucus secretion which serves as a breeding ground for bacteria. Bronchiectasis is caused by repeated respiratory infections, immune deficiency disorders, hereditary disorders (cystic fibrosis or primary ciliary dyskinesia), mechanical factors (inhaled object or a lung tumor) or inhaling toxic substances.
Identifier: DOID:9563
Synonyms: bronchiectases; Polynesian bronchiectasis
Parent terms: is a bronchial disease
Child terms with annotated genes: Kartagener syndrome (23); bronchiectasis and nasal polyposis (1); bronchiectasis 1 (2); bronchiectasis 2 (2); bronchiectasis 3 (1)
